A KEGG organism pathway
Organism: Vitis riparia (riverbank grape) (Eukaryotes > Plants > Eudicots > Grape family)
Projected from a reference pathway through KEGG orthologs, so not all of it need apply to this organism.

Reaction sequence 1:
(1) Pimeloyl-[acyl-carrier protein] => 8-Amino-7-oxononanoate. Pimeloyl-[acyl-carrier protein] + L-Alanine <=> 8-Amino-7-oxononanoate + Acyl-carrier protein + CO2 (R10124, EC 2.3.1.47). Catalysed by 8-amino-7-oxononanoate synthase: 117910566, 117921569.
(2) New starting compound: Pimeloyl-CoA => 8-Amino-7-oxononanoate. Pimeloyl-CoA + L-Alanine <=> 8-Amino-7-oxononanoate + CoA + CO2 (R03210, EC 2.3.1.47). Catalysed by 8-amino-7-oxononanoate synthase: 117910566, 117921569.
(3) 8-Amino-7-oxononanoate => 7,8-Diaminononanoate. S-Adenosyl-L-methionine + 8-Amino-7-oxononanoate <=> S-Adenosyl-4-methylthio-2-oxobutanoate + 7,8-Diaminononanoate (R03231, EC 2.6.1.62). Catalysed by bifunctional dethiobiotin synthetase / spermidine---8-amino-7-oxononanoate transaminase: 117925067.
(4) 7,8-Diaminononanoate => Dethiobiotin. ATP + 7,8-Diaminononanoate + CO2 <=> ADP + Orthophosphate + Dethiobiotin (R03182, EC 6.3.3.3). Catalysed by bifunctional dethiobiotin synthetase / spermidine---8-amino-7-oxononanoate transaminase: 117925067.
(5) Dethiobiotin => Biotin. Dethiobiotin + Sulfur donor + 2 S-Adenosyl-L-methionine + 2 e- + 2 H+ <=> Biotin + 2 L-Methionine + 2 5'-Deoxyadenosine (R01078, EC 2.8.1.6). Catalysed by biotin synthase: 117915102.

Reaction sequence 2 (genes listed for only part of it):
(1) Malonyl-[acyl-carrier protein] => Malonyl-[acp] methyl ester. Reaction R09543. No gene is listed for this step.
(2) Malonyl-[acp] methyl ester => 3-Ketoglutaryl-[acp] methyl ester. Malonyl-[acp] methyl ester + Malonyl-[acyl-carrier protein] <=> 3-Ketoglutaryl-[acp] methyl ester + CO2 + Acyl-carrier protein (R10115, EC 2.3.1.179). Catalysed by 3-oxoacyl-[acyl-carrier-protein] synthase II: 117921964, 117923927, 117925353, 117926655, 117928769.
(3) 3-Ketoglutaryl-[acp] methyl ester => 3-Hydroxyglutaryl-[acp] methyl ester. 3-Ketoglutaryl-[acp] methyl ester + NADPH + H+ <=> 3-Hydroxyglutaryl-[acp] methyl ester + NADP+ (R10116, EC 1.1.1.100). Catalysed by 3-oxoacyl-[acyl-carrier protein] reductase: 117905230, 117919886, 117920360, 117920970.
(4) 3-Hydroxyglutaryl-[acp] methyl ester => Enoylglutaryl-[acp] methyl ester. 3-Hydroxyglutaryl-[acp] methyl ester <=> Enoylglutaryl-[acp] methyl ester + H2O (R10117, EC 4.2.1.59). Catalysed by 3-hydroxyacyl-[acyl-carrier-protein] dehydratase: 117917562, 117919427, 117926762.
(5) Enoylglutaryl-[acp] methyl ester => Glutaryl-[acp] methyl ester. Enoylglutaryl-[acp] methyl ester + NADPH + H+ <=> Glutaryl-[acp] methyl ester + NADP+ (R10118, EC 1.3.1.10). Catalysed by enoyl-[acyl-carrier protein] reductase I: 117916768, 117921263.
(6) Glutaryl-[acp] methyl ester => 3-Ketopimeloyl-[acp] methyl ester. Glutaryl-[acp] methyl ester + Malonyl-[acyl-carrier protein] <=> 3-Ketopimeloyl-[acp] methyl ester + CO2 + Acyl-carrier protein (R10119, EC 2.3.1.179). Catalysed by 3-oxoacyl-[acyl-carrier-protein] synthase II: 117921964, 117923927, 117925353, 117926655, 117928769.
(7) 3-Ketopimeloyl-[acp] methyl ester => 3-Hydroxypimeloyl-[acp] methyl ester. 3-Ketopimeloyl-[acp] methyl ester + NADPH + H+ <=> 3-Hydroxypimeloyl-[acp] methyl ester + NADP+ (R10120, EC 1.1.1.100). Catalysed by 3-oxoacyl-[acyl-carrier protein] reductase: 117905230, 117919886, 117920360, 117920970.
(8) 3-Hydroxypimeloyl-[acp] methyl ester => Enoylpimeloyl-[acp] methyl ester. 3-Hydroxypimeloyl-[acp] methyl ester <=> Enoylpimeloyl-[acp] methyl ester + H2O (R10121, EC 4.2.1.59). Catalysed by 3-hydroxyacyl-[acyl-carrier-protein] dehydratase: 117917562, 117919427, 117926762.
(9) Enoylpimeloyl-[acp] methyl ester => Pimeloyl-[acyl-carrier protein] methyl ester. Enoylpimeloyl-[acp] methyl ester + NADPH + H+ <=> Pimeloyl-[acyl-carrier protein] methyl ester + NADP+ (R10122, EC 1.3.1.10). Catalysed by enoyl-[acyl-carrier protein] reductase I: 117916768, 117921263.
(10) Pimeloyl-[acyl-carrier protein] methyl ester => Pimeloyl-[acyl-carrier protein]. Reaction R09725. No gene is listed for this step.

Further reactions:
* 8-Amino-7-(carboxyamino)nonanoate => Dethiobiotin. 8-Amino-7-(carboxyamino)nonanoate + ATP <=> Dethiobiotin + ADP + Orthophosphate (R12934, EC 6.3.3.3). Catalysed by bifunctional dethiobiotin synthetase / spermidine---8-amino-7-oxononanoate transaminase: 117925067.
* 8-Amino-7-oxononanoate => 7,8-Diaminononanoate. Spermidine + 8-Amino-7-oxononanoate <=> N-(3-Aminopropyl)-4-aminobutanal + 7,8-Diaminononanoate (R13517, EC 2.6.1.127). Catalysed by bifunctional dethiobiotin synthetase / spermidine---8-amino-7-oxononanoate transaminase: 117925067.
* Biotin => Biotinyl-5'-AMP. ATP + Biotin <=> Diphosphate + Biotinyl-5'-AMP (R01074, EC 6.3.4.10, 6.3.4.11, 6.3.4.15, 6.3.4.9). Catalysed by biotin---protein ligase: 117907121.
* Biotinyl-5'-AMP => Holo-[carboxylase]. Biotinyl-5'-AMP + Apo-[carboxylase] <=> AMP + Holo-[carboxylase] (R05145, EC 6.3.4.10, 6.3.4.11, 6.3.4.15, 6.3.4.9). Catalysed by biotin---protein ligase: 117907121.

This pathway is Biotin metabolism - Vitis riparia (riverbank grape).
KEGG pathway vri00780
Class: Metabolism > Metabolism of cofactors and vitamins

Modules complete in this genome:
* Biotin biosynthesis, pimeloyl-ACP/CoA => biotin (M00123)
